AGORA2 Brachyspira aalborgi PC3053II: Methionine and cysteine metabolism
Organism: Brachyspira aalborgi PC3053II
14 reactions and 11 genes.

1. Methyltransferase (5MTHCYST), EC 2.1.1.-
   5 Methyltetrahydropteroyltri L glutamate + S-Adenosyl-L-homocysteine + H+ <=> S-Adenosyl-L-methionine + Tetrahydropteroyltri L glutamate  (cytosol)
   Genes: Brachyspira_aalborgi_PC3053II__.RAST.CDS.1393 or Brachyspira_aalborgi_PC3053II__.RAST.CDS.1394

2. S-adenosylhomocysteine nucleosidase reversible (AHCYSNS_r), EC 3.2.2.9
   S-Adenosyl-L-homocysteine + H2O <=> Adenine + S-Ribosyl-L-homocysteine  (cytosol)
   Genes: Brachyspira_aalborgi_PC3053II__.RAST.CDS.2524 and Brachyspira_aalborgi_PC3053II__.RAST.CDS.2524

3. ribosylhomocysteinase (RHC), EC 4.4.1.21
   H2O + S-Ribosyl-L-homocysteine => L-homocysteine + D-ribose  (cytosol)

4. O-Acetyl-L-homoserine acetate-lyase (AHSERL3), EC 2.5.1.49
   O-Acetyl-L-homoserine + Reduced thioredoxin + thiosulfate(2-) <=> Acetate + H+ + L-homocysteine + Sulfite + Oxidized thioredoxin  (cytosol)
   Genes: Brachyspira_aalborgi_PC3053II__.RAST.CDS.1170

5. cysteine synthase (Thiosulfate) (CYSS3r), EC 2.5.1.47
   O-Acetyl-L-serine + Reduced thioredoxin + thiosulfate(2-) <=> Acetate + L-cysteine + H+ + Sulfite + Oxidized thioredoxin  (cytosol)
   Genes: Brachyspira_aalborgi_PC3053II__.RAST.CDS.1616

6. L-methionine-S-oxide reductase, reversible (METSOXR1r), EC 1.8.4.13, 1.8.4.14
   L-Methionine Sulfoxide + Reduced thioredoxin <=> H2O + L-methionine + Oxidized thioredoxin  (cytosol)
   Genes: Brachyspira_aalborgi_PC3053II__.RAST.CDS.1618

7. Methionine Adenosyltransferase (METAT), EC 2.5.1.6
   ATP + H2O + L-methionine => S-Adenosyl-L-methionine + phosphate + Diphosphate  (cytosol)
   Genes: Brachyspira_aalborgi_PC3053II__.RAST.CDS.1646

8. 5-MethyltetrahydrofolateL-homocysteine S-methyltransferase (METSr), EC 2.1.1.13
   5-Methyltetrahydrofolate + L-homocysteine <=> H+ + L-methionine + 5,6,7,8-Tetrahydrofolate  (cytosol)
   Genes: Brachyspira_aalborgi_PC3053II__.RAST.CDS.2311 or Brachyspira_aalborgi_PC3053II__.RAST.CDS.2310

9. 5 methyltetrahydropteroyltriglutamate homocysteine S methyltransferase (MTHPTGHM), EC 2.1.1.14
   5 Methyltetrahydropteroyltri L glutamate + L-homocysteine => L-methionine + Tetrahydropteroyltri L glutamate  (cytosol)
   Genes: Brachyspira_aalborgi_PC3053II__.RAST.CDS.1393 or Brachyspira_aalborgi_PC3053II__.RAST.CDS.1394

10. homoserine O-trans-acetylase (HSERTA), EC 2.3.1.31
   Acetyl-CoA + L-homoserine <=> O-Acetyl-L-homoserine + CoA  (cytosol)
   Genes: Brachyspira_aalborgi_PC3053II__.RAST.CDS.502

11. O-acetylhomoserine (thiol)-lyase (AHSERL2), EC 2.5.1.49
   O-Acetyl-L-homoserine + Hydrogen sulfide => Acetate + H+ + L-homocysteine  (cytosol)
   Genes: Brachyspira_aalborgi_PC3053II__.RAST.CDS.1170

12. Serine acetyltransferase (EC 2.3.1.30) (SERATi)
   Acetyl-CoA + L-serine => O-Acetyl-L-serine + CoA  (cytosol)
   Genes: Brachyspira_aalborgi_PC3053II__.RAST.CDS.1617

13. cysteine synthase (CYSS), EC 2.5.1.47
   O-Acetyl-L-serine + Hydrogen sulfide => Acetate + L-cysteine + H+  (cytosol)
   Genes: Brachyspira_aalborgi_PC3053II__.RAST.CDS.1616

14. O-succinylhomoserine lyase (H2S), irreversible (SHSL2), EC 4.2.99.9
   Hydrogen sulfide + O-Succinyl-L-homoserine => H+ + L-homocysteine + Succinate  (cytosol)
   Genes: Brachyspira_aalborgi_PC3053II__.RAST.CDS.1170

Genes: Brachyspira_aalborgi_PC3053II__.RAST.CDS.1393, Brachyspira_aalborgi_PC3053II__.RAST.CDS.1394, Brachyspira_aalborgi_PC3053II__.RAST.CDS.2524, Brachyspira_aalborgi_PC3053II__.RAST.CDS.1170, Brachyspira_aalborgi_PC3053II__.RAST.CDS.1616, Brachyspira_aalborgi_PC3053II__.RAST.CDS.502, Brachyspira_aalborgi_PC3053II__.RAST.CDS.1646, Brachyspira_aalborgi_PC3053II__.RAST.CDS.1618, Brachyspira_aalborgi_PC3053II__.RAST.CDS.2311, Brachyspira_aalborgi_PC3053II__.RAST.CDS.2310, Brachyspira_aalborgi_PC3053II__.RAST.CDS.1617